Path2Models BMID000000140771: Ethylbenzene degradation
Organism: Acinetobacter sp. (strain ADP1)
2 reactions and 10 genes.
The model assigns no subsystems; reactions are grouped by the KEGG pathway of their KEGG reaction, so a group may be only a fragment of its pathway. Arrows are two-way because the pipeline did not curate directions.

- CoA + 3-oxo-3-phenylpropionyl-CoA <-> acetyl-CoA(4-) + benzoyl-CoA in the intracellular. R05506 (EC 2.3.1.-, 2.3.1.16), encoded by fadA [ACIAD0334] or pcaF [ACIAD1706] or ACIAD_RS00440 [ACIAD0094] or ACIAD_RS06885 [ACIAD1491] or ACIAD_RS07670 [ACIAD1665] or ACIAD_RS09430 [ACIAD2050] or ACIAD_RS13525 [ACIAD2994]. KEGG R05506.
- H(+) + NADH(2-) + ethylbenzene + dioxygen <-> cis-1,2-dihydro-3-ethylcatechol + NAD(+) in the intracellular. R05440 (EC 1.14.12.-), encoded by ACIAD_RS04540 [ACIAD0986] or ACIAD_RS04565 [ACIAD0991] or ACIAD_RS07245 [ACIAD1580]. KEGG R05440.